IMP biosynthesis via de novo pathway in Gordonia insulae

Class: Purine metabolism. Proteins placed by automatic annotation (unreviewed entries).

Sub-pathway: IMP from 5-formamido-1-(5-phospho-D-ribosyl)imidazole-4-carboxamide
Step 1 of 1: IMP cyclohydrolase (EC 3.5.4.10); phosphoribosylaminoimidazolecarboxamide formyltransferase (EC 2.1.2.3). Genes: purH (D7316_01854, A0A3G8JLD8)
  IMP + H2O = 5-formamido-1-(5-phospho-D-ribosyl)imidazole-4-carboxamide [RHEA:18445]
  (6R)-10-formyltetrahydrofolate + 5-amino-1-(5-phospho-beta-D-ribosyl)imidazole-4-carboxamide = 5-formamido-1-(5-phospho-D-ribosyl)imidazole-4-carboxamide + (6S)-5,6,7,8-tetrahydrofolate [RHEA:22192]

Sub-pathway: N(1)-(5-phospho-D-ribosyl)glycinamide from 5-phospho-alpha-D-ribose 1-diphosphate
Step 1 of 2: amidophosphoribosyltransferase (EC 2.4.2.14). Genes: purF (D7316_02335, A0A3G8JMA0)
  5-phospho-beta-D-ribosylamine + L-glutamate + diphosphate = 5-phospho-alpha-D-ribose 1-diphosphate + L-glutamine + H2O [RHEA:14905]
Step 2 of 2: phosphoribosylamine--glycine ligase (EC 6.3.4.13). Genes: purD (D7316_02677, A0A3G8JLX0)
  5-phospho-beta-D-ribosylamine + glycine + ATP = N(1)-(5-phospho-beta-D-ribosyl)glycinamide + ADP + phosphate + H(+) [RHEA:17453]

Sub-pathway: N(2)-formyl-N(1)-(5-phospho-D-ribosyl)glycinamide from N(1)-(5-phospho-D-ribosyl)glycinamide (10-formyl THF route)
Step 1 of 1: phosphoribosylglycinamide formyltransferase 1 (EC 2.1.2.2). Genes: purN (D7316_01855, A0A3G8JM32)
  N(1)-(5-phospho-beta-D-ribosyl)glycinamide + (6R)-10-formyltetrahydrofolate = N(2)-formyl-N(1)-(5-phospho-beta-D-ribosyl)glycinamide + (6S)-5,6,7,8-tetrahydrofolate + H(+) [RHEA:15053]

Sub-pathway: N(2)-formyl-N(1)-(5-phospho-D-ribosyl)glycinamide from N(1)-(5-phospho-D-ribosyl)glycinamide (formate route)
Step 1 of 1: phosphoribosylglycinamide formyltransferase 2 (EC 6.3.1.21). Genes: purT (D7316_04443, A0A3G8JRT5)
  N(1)-(5-phospho-beta-D-ribosyl)glycinamide + formate + ATP = N(2)-formyl-N(1)-(5-phospho-beta-D-ribosyl)glycinamide + ADP + phosphate + H(+) [RHEA:24829]

Sub-pathway: 5-amino-1-(5-phospho-D-ribosyl)imidazole from N(2)-formyl-N(1)-(5-phospho-D-ribosyl)glycinamide
Step 1 of 2: phosphoribosylformylglycinamidine synthase (EC 6.3.5.3). Genes: purL (D7316_02419, A0A3G8JMY4), purS (D7316_02662, A0A3G8JNA5)
  N(2)-formyl-N(1)-(5-phospho-beta-D-ribosyl)glycinamide + L-glutamine + ATP + H2O = 2-formamido-N(1)-(5-O-phospho-beta-D-ribosyl)acetamidine + L-glutamate + ADP + phosphate + H(+) [RHEA:17129]
Step 1 of 2: phosphoribosylformylglycinamidine synthase (EC 6.3.5.3); glutaminase (EC 3.5.1.2). Genes: purQ (D7316_02661, A0A3G8JLV4)
  N(2)-formyl-N(1)-(5-phospho-beta-D-ribosyl)glycinamide + L-glutamine + ATP + H2O = 2-formamido-N(1)-(5-O-phospho-beta-D-ribosyl)acetamidine + L-glutamate + ADP + phosphate + H(+) [RHEA:17129]
  L-glutamine + H2O = L-glutamate + NH4(+) [RHEA:15889]
Step 2 of 2: phosphoribosylformylglycinamidine cyclo-ligase (EC 6.3.3.1). Genes: purM (D7316_02334, A0A3G8JKX5)
  2-formamido-N(1)-(5-O-phospho-beta-D-ribosyl)acetamidine + ATP = 5-amino-1-(5-phospho-beta-D-ribosyl)imidazole + ADP + phosphate + H(+) [RHEA:23032]

Sub-pathway: 5-amino-1-(5-phospho-D-ribosyl)imidazole-4-carboxylate from 5-amino-1-(5-phospho-D-ribosyl)imidazole (N5-CAIR route)
Step 1 of 2: 5-(carboxyamino)imidazole ribonucleotide synthase (EC 6.3.4.18). Genes: purK (D7316_01418, A0A3G8JIA9)
  5-amino-1-(5-phospho-beta-D-ribosyl)imidazole + hydrogencarbonate + ATP = 5-carboxyamino-1-(5-phospho-D-ribosyl)imidazole + ADP + phosphate + 2 H(+) [RHEA:19317]
Step 2 of 2: 5-(carboxyamino)imidazole ribonucleotide mutase (EC 5.4.99.18). Genes: purE (D7316_01417, A0A3G8JIA6)
  5-carboxyamino-1-(5-phospho-D-ribosyl)imidazole + H(+) = 5-amino-1-(5-phospho-D-ribosyl)imidazole-4-carboxylate [RHEA:13193]

Sub-pathway: 5-amino-1-(5-phospho-D-ribosyl)imidazole-4-carboxamide from 5-amino-1-(5-phospho-D-ribosyl)imidazole-4-carboxylate
Step 1 of 2: phosphoribosylaminoimidazolesuccinocarboxamide synthase (EC 6.3.2.6). Genes: purC (D7316_02667, A0A3G8JLV7)
  5-amino-1-(5-phospho-D-ribosyl)imidazole-4-carboxylate + L-aspartate + ATP = (2S)-2-[5-amino-1-(5-phospho-beta-D-ribosyl)imidazole-4-carboxamido]succinate + ADP + phosphate + 2 H(+) [RHEA:22628]
Step 2 of 2: adenylosuccinate lyase (EC 4.3.2.2). Genes: purB (D7316_02669, A0A3G8JNN0)
  N(6)-(1,2-dicarboxyethyl)-AMP = fumarate + AMP [RHEA:16853]
  (2S)-2-[5-amino-1-(5-phospho-beta-D-ribosyl)imidazole-4-carboxamido]succinate = 5-amino-1-(5-phospho-beta-D-ribosyl)imidazole-4-carboxamide + fumarate [RHEA:23920]

Sub-pathway: formate from 10-formyl-5,6,7,8-tetrahydrofolate
Step 1 of 1: formyltetrahydrofolate deformylase (EC 3.5.1.10). Genes: purU (D7316_02708, A0A3G8JM00)
  (6R)-10-formyltetrahydrofolate + H2O = (6S)-5,6,7,8-tetrahydrofolate + formate + H(+) [RHEA:19833]
